# Glycolysis / Gluconeogenesis - Micromonas pusilla
KEGG pathway mpp00010
Organism: Micromonas pusilla (Eukaryotes > Plants > Green algae > Mamiellophyceae)
The steps and any description are KEGG's general ones. This genome's genes are matched to them by orthology.
Class: Metabolism > Carbohydrate metabolism

## Glycolysis (Embden-Meyerhof pathway), glucose => pyruvate (module M00001, complete in this genome)
1. alpha-D-Glucose => alpha-D-Glucose 6-phosphate. ATP + alpha-D-Glucose <=> ADP + alpha-D-Glucose 6-phosphate (R01786, EC 2.7.1.2). Catalysed by glucokinase: MICPUCDRAFT_25964.
2. alpha-D-Glucose 6-phosphate <=> D-Fructose 6-phosphate (R13199, EC 5.3.1.9). Catalysed by glucose-6-phosphate isomerase: MICPUCDRAFT_20452.
3. D-Fructose 6-phosphate => D-Fructose 1,6-bisphosphate. ATP + D-Fructose 6-phosphate <=> ADP + D-Fructose 1,6-bisphosphate (R00756, EC 2.7.1.11). Catalysed by 6-phosphofructokinase 1: MICPUCDRAFT_23815, PFK (MICPUCDRAFT_53485).
4. D-Fructose 1,6-bisphosphate <=> Glycerone phosphate + D-Glyceraldehyde 3-phosphate (R01068, EC 4.1.2.13). Catalysed by fructose-bisphosphate aldolase, class I: MICPUCDRAFT_27367, MICPUCDRAFT_45108; fructose-bisphosphate aldolase, class II: MICPUCDRAFT_49399.
5. Glycerone phosphate <=> D-Glyceraldehyde 3-phosphate. D-Glyceraldehyde 3-phosphate <=> Glycerone phosphate (R01015, EC 5.3.1.1). Catalysed by triosephosphate isomerase (TIM): MICPUCDRAFT_34435, MICPUCDRAFT_46562.
6. D-Glyceraldehyde 3-phosphate <=> 3-Phospho-D-glyceroyl phosphate. D-Glyceraldehyde 3-phosphate + Orthophosphate + NAD+ <=> 3-Phospho-D-glyceroyl phosphate + NADH + H+ (R01061, EC 1.2.1.12). Catalysed by glyceraldehyde 3-phosphate dehydrogenase (phosphorylating): GAPDH_1 (MICPUCDRAFT_27359), GAPDH_2 (MICPUCDRAFT_4895).
7. 3-Phospho-D-glyceroyl phosphate <=> 3-Phospho-D-glycerate. ATP + 3-Phospho-D-glycerate <=> ADP + 3-Phospho-D-glyceroyl phosphate (R01512, EC 2.7.2.3). Catalysed by phosphoglycerate kinase: MICPUCDRAFT_17660, MICPUCDRAFT_69728.
8. 3-Phospho-D-glycerate <=> 2-Phospho-D-glycerate. 2-Phospho-D-glycerate <=> 3-Phospho-D-glycerate (R01518, EC 5.4.2.11, 5.4.2.12). Catalysed by 2,3-bisphosphoglycerate-independent phosphoglycerate mutase: JGI:MicpuC2_26927 (MICPUCDRAFT_26927); 2,3-bisphosphoglycerate-dependent phosphoglycerate mutase: JGI:MicpuC2_41868 (MICPUCDRAFT_41868).
9. 2-Phospho-D-glycerate <=> Phosphoenolpyruvate. 2-Phospho-D-glycerate <=> Phosphoenolpyruvate + H2O (R00658, EC 4.2.1.11). Catalysed by enolase 1/2/3: MICPUCDRAFT_43957.
10. Phosphoenolpyruvate => Pyruvate. ATP + Pyruvate <=> ADP + Phosphoenolpyruvate (R00200, EC 2.7.1.40). Catalysed by pyruvate kinase: MICPUCDRAFT_16253, MICPUCDRAFT_19564, MICPUCDRAFT_19660, MICPUCDRAFT_48021, MICPUCDRAFT_49534, MICPUCDRAFT_49922, MICPUCDRAFT_64256.

## Pyruvate oxidation, pyruvate => acetyl-CoA (module M00307, complete in this genome)
1. Pyruvate + Thiamin diphosphate => 2-(alpha-Hydroxyethyl)thiamine diphosphate. Pyruvate + Thiamin diphosphate <=> 2-(alpha-Hydroxyethyl)thiamine diphosphate + CO2 (R00014, EC 1.2.4.1). Catalysed by pyruvate dehydrogenase E1 component subunit alpha: MICPUCDRAFT_22101, MICPUCDRAFT_23282; pyruvate dehydrogenase E1 component subunit beta: MICPUCDRAFT_58821.
2. 2-(alpha-Hydroxyethyl)thiamine diphosphate + Enzyme N6-(lipoyl)lysine <=> [Dihydrolipoyllysine-residue acetyltransferase] S-acetyldihydrolipoyllysine + Thiamin diphosphate (R03270, EC 1.2.4.1). Catalysed by pyruvate dehydrogenase E1 component subunit alpha: MICPUCDRAFT_22101, MICPUCDRAFT_23282; pyruvate dehydrogenase E1 component subunit beta: MICPUCDRAFT_58821.
3. [Dihydrolipoyllysine-residue acetyltransferase] S-acetyldihydrolipoyllysine <=> Acetyl-CoA + Enzyme N6-(dihydrolipoyl)lysine. Acetyl-CoA + Enzyme N6-(dihydrolipoyl)lysine <=> CoA + [Dihydrolipoyllysine-residue acetyltransferase] S-acetyldihydrolipoyllysine (R02569, EC 2.3.1.12). Catalysed by pyruvate dehydrogenase E2 component (dihydrolipoyllysine-residue acetyltransferase): MICPUCDRAFT_25687, MICPUCDRAFT_30461, MICPUCDRAFT_42270.
  Alternative to steps 1-3: Pyruvate => Acetyl-CoA. Pyruvate + CoA + NAD+ <=> Acetyl-CoA + CO2 + NADH + H+ (R00209, EC 1.2.1.104). Catalysed by pyruvate dehydrogenase E1 component subunit alpha: MICPUCDRAFT_22101, MICPUCDRAFT_23282; pyruvate dehydrogenase E1 component subunit beta: MICPUCDRAFT_58821; dihydrolipoyl dehydrogenase: DLDH-GCSL (MICPUCDRAFT_28757), DLDH2-GCSL2 (MICPUCDRAFT_34732); pyruvate dehydrogenase E2 component (dihydrolipoyllysine-residue acetyltransferase): MICPUCDRAFT_25687, MICPUCDRAFT_30461, MICPUCDRAFT_42270.
4. Enzyme N6-(dihydrolipoyl)lysine <=> Enzyme N6-(lipoyl)lysine. Enzyme N6-(dihydrolipoyl)lysine + NAD+ <=> Enzyme N6-(lipoyl)lysine + NADH + H+ (R07618, EC 1.8.1.4). Catalysed by dihydrolipoyl dehydrogenase: DLDH-GCSL, DLDH2-GCSL2.

## Further reactions
  D-Fructose 1,6-bisphosphate => D-Fructose 6-phosphate. D-Fructose 1,6-bisphosphate + H2O <=> D-Fructose 6-phosphate + Orthophosphate (R00762, EC 3.1.3.11). Catalysed by fructose-1,6-bisphosphatase I: FBPASE_3 (MICPUCDRAFT_14054), FBPASE_2 (MICPUCDRAFT_14601), FBPASE_1 (MICPUCDRAFT_48988).
  alpha-D-Glucose <=> beta-D-Glucose (R01602, EC 5.1.3.3). Catalysed by aldose 1-epimerase: MICPUCDRAFT_18425.
  beta-D-Glucose => beta-D-Glucose 6-phosphate. ATP + beta-D-Glucose <=> ADP + beta-D-Glucose 6-phosphate (R01600, EC 2.7.1.2). Catalysed by glucokinase: MICPUCDRAFT_25964.
  alpha-D-Glucose 6-phosphate <=> beta-D-Glucose 6-phosphate (R02739, EC 5.1.3.15, 5.3.1.9). Catalysed by glucose-6-phosphate 1-epimerase: MICPUCDRAFT_18576, MICPUCDRAFT_32934, MICPUCDRAFT_49727, MICPUCDRAFT_55309; glucose-6-phosphate isomerase: MICPUCDRAFT_20452.
  alpha-D-Glucose 6-phosphate <=> beta-D-Fructose 6-phosphate (R02740, EC 5.3.1.9). Catalysed by glucose-6-phosphate isomerase: MICPUCDRAFT_20452.
  D-Glyceraldehyde 3-phosphate => 3-Phospho-D-glycerate. D-Glyceraldehyde 3-phosphate + NADP+ + H2O <=> 3-Phospho-D-glycerate + NADPH + H+ (R01058, EC 1.2.1.9). Catalysed by glyceraldehyde-3-phosphate dehydrogenase (NADP+): MICPUCDRAFT_21064.
  Pyruvate <=> Phosphoenolpyruvate. ATP + Pyruvate + Orthophosphate <=> AMP + Phosphoenolpyruvate + Diphosphate (R00206, EC 2.7.9.1). Catalysed by pyruvate, orthophosphate dikinase: PPDK_1 (MICPUCDRAFT_27547), PPDK_2 (MICPUCDRAFT_31359).
  Acetate => Acetyl-CoA. ATP + Acetate + CoA <=> AMP + Diphosphate + Acetyl-CoA (R00235, EC 6.2.1.1). Catalysed by acetyl-CoA synthetase: ACS (MICPUCDRAFT_70212).
  Acetaldehyde <=> Acetate. Acetaldehyde + NAD+ + H2O <=> Acetate + NADH + H+ (R00710, EC 1.2.1.3). Catalysed by aldehyde dehydrogenase (NAD+): MICPUCDRAFT_21368, MICPUCDRAFT_55745.
  Ethanol <=> Acetaldehyde. Ethanol + NADP+ <=> Acetaldehyde + NADPH + H+ (R00746, EC 1.1.1.2). Catalysed by alcohol dehydrogenase (NADP+): MICPUCDRAFT_16552, MICPUCDRAFT_38282, MICPUCDRAFT_44192, MICPUCDRAFT_47400, MICPUCDRAFT_49705.
  Ethanol <=> Acetaldehyde. Ethanol + NAD+ <=> Acetaldehyde + NADH + H+ (R00754, EC 1.1.1.1). Catalysed by S-(hydroxymethyl)glutathione dehydrogenase / alcohol dehydrogenase: MICPUCDRAFT_56831, MICPUCDRAFT_58498.
  D-Glucose 1-phosphate <=> alpha-D-Glucose 6-phosphate (R00959, EC 5.4.2.2). Catalysed by phosphoglucomutase: PGM1 (MICPUCDRAFT_70805).

## Modules complete in this genome
  Glycolysis, core module involving three-carbon compounds (M00002)
  Glycolysis (Embden-Meyerhof pathway), glucose => pyruvate (M00001)
  Pyruvate oxidation, pyruvate => acetyl-CoA (M00307)
